Vesicle trafficking > post-Golgi trafficking > vesicle tethering > HOPS/CORVET tethering complexes > component VPS18
Sorghum bicolor, MapMan bin assignment (PLAZA 5.0)

Identifier: 22.3.4.9.3
Parent bin: Vesicle trafficking > post-Golgi trafficking > vesicle tethering > HOPS/CORVET tethering complexes

Genes assigned to this bin (1):
- LOC8080905 (vacuolar protein sorting-associated protein 18 homolog)
